Organism: Olea europaea
Source: MapMan bin assignment (PLAZA 5.0)

Genes assigned to this bin (1):
- Oeu010412.1

MapMan bin: Chromatin organisation > organelle machinery > SWI-B chromatin-remodeling complexes > component SWIB
Identifier: 12.6.1.1
Parent bin: Chromatin organisation > organelle machinery > SWI-B chromatin-remodeling complexes
